Taurine and hypotaurine metabolism - Gossypium arboreum (tree cotton)
KEGG pathway gab00430
Organism: Gossypium arboreum (tree cotton) (Eukaryotes > Plants > Eudicots > Mallow family)
The steps and any description are KEGG's general ones. This genome's genes are matched to them by orthology.
Class: Metabolism > Metabolism of other amino acids

Reactions
L-Cysteate => Taurine. L-Cysteate <=> Taurine + CO2 (R01682, EC 4.1.1.15). Catalysed by glutamate decarboxylase: 108456251, 108479583, 108479992, 108480884, 108488408.
Taurine => 5-L-Glutamyl-taurine. (5-L-Glutamyl)-peptide + Taurine <=> Peptide + 5-L-Glutamyl-taurine (R01687, EC 2.3.2.2). Catalysed by gamma-glutamyltranspeptidase / glutathione hydrolase / leukotriene-C4 hydrolase: 108465475, 108466564, 108479337, 108484181.
3-Sulfino-L-alanine => Hypotaurine. 3-Sulfino-L-alanine <=> Hypotaurine + CO2 (R02466, EC 4.1.1.15). Catalysed by glutamate decarboxylase: 108456251, 108479583, 108479992, 108480884, 108488408.
Hypotaurine => Taurine. Hypotaurine + NADPH + H+ + Oxygen <=> Taurine + NADP+ + H2O (R12959, EC 1.8.1.-). Catalysed by dimethylaniline monooxygenase (N-oxide forming) / hypotaurine monooxygenase: 108455884, 108465848, 108466702, 108482702, 108487509.
